A KEGG organism pathway
Organism: Priestia sp. MF3 (Prokaryotes > Bacteria > Bacilli > Priestia)
The steps and any description are KEGG's general ones. This genome's genes are matched to them by orthology.
Only part of this genome's gene assignments is listed here.

Reaction sequence 1 (genes listed for only part of it)
(1) D-Ribulose 5-phosphate + Formaldehyde <=> D-arabino-Hex-3-ulose 6-phosphate (R05338, EC 4.1.2.43). Catalysed by 3-hexulose-6-phosphate synthase: hxlA (ACN5XJ_04570), hxlA (ACN5XJ_07800), hxlA (ACN5XJ_14920).
(2) D-arabino-Hex-3-ulose 6-phosphate <=> D-Fructose 6-phosphate (R05339, EC 5.3.1.27). Catalysed by 6-phospho-3-hexuloisomerase: hxlB (ACN5XJ_04565), hxlB (ACN5XJ_14915).
(3) D-Fructose 6-phosphate => D-Fructose 1,6-bisphosphate. ATP + D-Fructose 6-phosphate <=> ADP + D-Fructose 1,6-bisphosphate (R00756, EC 2.7.1.11). Catalysed by 6-phosphofructokinase 1: pfkA (ACN5XJ_08280), pfkA (ACN5XJ_19785).
(4) D-Fructose 1,6-bisphosphate <=> D-Glyceraldehyde 3-phosphate. Reaction R01068.

Further reactions
- Phosphoenolpyruvate => Oxaloacetate. Orthophosphate + Oxaloacetate <=> H2O + Phosphoenolpyruvate + CO2 (R00345, EC 4.1.1.31). Catalysed by phosphoenolpyruvate carboxylase: ppc (ACN5XJ_04160).
- Acetyl phosphate <=> Acetyl-CoA. Acetyl-CoA + Orthophosphate <=> CoA + Acetyl phosphate (R00230, EC 2.3.1.8). Catalysed by phosphate acetyltransferase: pta (ACN5XJ_25915).
- Acetate <=> Acetyl-CoA. ATP + Acetate + CoA <=> AMP + Diphosphate + Acetyl-CoA (R00235, EC 6.2.1.1). Catalysed by acetyl-CoA synthetase: mbcS (ACN5XJ_12200), acsA (ACN5XJ_23930).
- 3-Phosphonooxypyruvate => O-Phospho-L-serine. O-Phospho-L-serine + 2-Oxoglutarate <=> 3-Phosphonooxypyruvate + L-Glutamate (R04173, EC 2.6.1.52). Catalysed by phosphoserine aminotransferase: serC (ACN5XJ_03020).
- 2-Phospho-D-glycerate <=> 3-Phospho-D-glycerate (R01518, EC 5.4.2.11). Catalysed by 2,3-bisphosphoglycerate-dependent phosphoglycerate mutase: gpmA (ACN5XJ_02855).

This pathway is Methane metabolism - Priestia sp. MF3.
KEGG pathway prie00680
Class: Metabolism > Energy metabolism

Modules complete in this genome
- Formaldehyde assimilation, ribulose monophosphate pathway (M00345)
